MapMan bin: Photosynthesis > photophosphorylation > photosystem II > assembly > membrane fusion protein (VIPP)
Species: Quercus lobata
Database: MapMan bin assignment (PLAZA 5.0)
Identifier: 1.1.1.3.24
Parent bin: Photosynthesis > photophosphorylation > photosystem II > assembly

Genes assigned to this bin (1):
- QL10p052769
